Gluconeogenesis in Phreatobacter cathodiphilus S-12

Genome GCF_003008515.1 (Alphaproteobacteria); 3 of 6 orthologous groups present.

- PpsA, Phosphoenolpyruvate synthase/pyruvate phosphate dikinase (COG0574; EC 2.7.9.1;EC 2.7.9.2): C6569_RS19485 (WP_106750428.1, 892 aa)
  pyruvate + phosphate + ATP = phosphoenolpyruvate + AMP + diphosphate + H(+); pyruvate + ATP + H2O = phosphoenolpyruvate + AMP + phosphate + 2 H(+)
- PckA, Phosphoenolpyruvate carboxykinase, ATP-dependent (COG1866; EC 4.1.1.49): C6569_RS20820 (WP_106750660.1, 537 aa)
  oxaloacetate + ATP = phosphoenolpyruvate + ADP + CO2
- SuhB, Archaeal fructose-1,6-bisphosphatase (COG0483; EC 3.1.3.11): C6569_RS03700 (WP_106747575.1, 265 aa), C6569_RS12755 (WP_106749209.1, 260 aa), C6569_RS18555 (WP_245898152.1, 266 aa)
  beta-D-fructose 1,6-bisphosphate + H2O = beta-D-fructose 6-phosphate + phosphate
Not found in this genome: PckG (COG1274), Fbp (COG0158), FbpC (COG3855)
